AGORA2 Alistipes shahii ERR2221376: Arginine and proline metabolism
Organism: Alistipes shahii ERR2221376
12 reactions and 12 genes.

- 5-Deoxyadenosine + Water => 5-deoxyribose + Adenine in the cytosol. 5-deoxyadenosine nuclosidase, no gene assigned.
- N-acetyl-L-glutamate(2-) + ATP => N-acetyl-L-gamma-glutamyl phosphate(3-) + ADP in the cytosol. acetylglutamate kinase (EC 2.7.2.8), encoded by ERR2221376.contigs.RAST.CDS.3345. MetaNetX MNXR382.
- N(2)-acetyl-L-ornithine + Carbamoyl phosphate => N-Acetyl-L-citrulline + hydrogenphosphate in the cytosol. N-acetylornithine carbamoyltransferase (EC 2.1.3.9), encoded by ERR2221376.contigs.RAST.CDS.3344. MetaNetX MNXR8742.
- N(2)-acetyl-L-ornithine + 2-Oxoglutarate <=> 2-acetamido-5-oxopentanoate + L-glutamate in the cytosol. acetylornithine transaminase (EC 2.6.1.11), encoded by ERR2221376.contigs.RAST.CDS.3343. MetaNetX MNXR30610.
- ATP + L-glutamate => ADP + L-Glutamate 5-phosphate in the cytosol. glutamate 5-kinase (EC 2.7.2.11), encoded by ERR2221376.contigs.RAST.CDS.441. MetaNetX MNXR32778.
- L-Glutamate 5-phosphate + proton + Nicotinamide adenine dinucleotide phosphate - reduced <=> L-Glutamate 5-semialdehyde + Nicotinamide adenine dinucleotide phosphate + hydrogenphosphate in the cytosol. Glutamate-5-semialdehyde dehydrogenase, reversible (EC 1.2.1.41), encoded by ERR2221376.contigs.RAST.CDS.442. MetaNetX MNXR2454.
- L-arginine + proton => agmatinium(2+) + Carbon dioxide in the cytosol. arginine decarboxylase (EC 4.1.1.19), encoded by ERR2221376.contigs.RAST.CDS.285. MetaNetX MNXR778.
- agmatinium(2+) + Water => Putrescine + Urea in the cytosol. agmatinase (EC 3.5.3.11), encoded by ERR2221376.contigs.RAST.CDS.776. MetaNetX MNXR558.
- 2-Oxoglutarate + erythro-4-hydroxy-L-glutamate(1-) => 4-hydroxy-2-oxoglutarate(2-) + L-glutamate in the cytosol. L-Erythro-4-Hydroxyglutamate:2-Oxoglutarate Aminotransferase (EC 2.6.1.1), encoded by ERR2221376.contigs.RAST.CDS.664 or ERR2221376.contigs.RAST.CDS.3499 or ERR2221376.contigs.RAST.CDS.2054. MetaNetX MNXR33771.
- 4-hydroxy-2-oxoglutarate(2-) <=> glyoxylate + Pyruvate in the cytosol. 2-dehydro-3-deoxy-phosphogluconate aldolase (EC 4.1.2.14), encoded by ERR2221376.contigs.RAST.CDS.1339 and ERR2221376.contigs.RAST.CDS.1339. MetaNetX MNXR1487.
- Nicotinamide adenine dinucleotide phosphate + L-proline <=> 1-Pyrroline-5-carboxylate + 2 proton + Nicotinamide adenine dinucleotide phosphate - reduced in the cytosol. L-ProlineNADP+ 5-oxidoreductase (EC 1.5.1.2), encoded by ERR2221376.contigs.RAST.CDS.226. MetaNetX MNXR7299.
- Nicotinamide adenine dinucleotide + L-proline => 1-Pyrroline-5-carboxylate + 2 proton + Nicotinamide adenine dinucleotide - reduced in the cytosol. L-ProlineNAD+ 5-Oxidoreductase (EC 1.5.1.2, 1.5.99.8), encoded by ERR2221376.contigs.RAST.CDS.226. Rhea 14108; KEGG R01248; MetaNetX MNXR102303.

Genes: ERR2221376.contigs.RAST.CDS.3345, ERR2221376.contigs.RAST.CDS.3344, ERR2221376.contigs.RAST.CDS.3343, ERR2221376.contigs.RAST.CDS.776, ERR2221376.contigs.RAST.CDS.285, ERR2221376.contigs.RAST.CDS.1339, ERR2221376.contigs.RAST.CDS.664, ERR2221376.contigs.RAST.CDS.3499, ERR2221376.contigs.RAST.CDS.2054, ERR2221376.contigs.RAST.CDS.442, ERR2221376.contigs.RAST.CDS.441, ERR2221376.contigs.RAST.CDS.226